# Multi-process regulation > phosphatidylinositol and inositol phosphate system > degradation > SAC phosphoinositide phosphatase activities > SAC-group-I phosphoinositide 3,5-phosphatase

Organism: Zea mays
Source: MapMan bin assignment (PLAZA 5.0)

Genes assigned to this bin (9):
LOC100278338, LOC100279320, LOC100383869, LOC103629870, LOC103639503, LOC103639732, Zm00001eb078550, Zm00001eb220860, Zm00001eb299650

Identifier: 27.5.2.7.1
Parent bin: Multi-process regulation > phosphatidylinositol and inositol phosphate system > degradation > SAC phosphoinositide phosphatase activities
